Organism: Agrobacterium albertimagni AOL15. Proteins placed by automatic annotation (unreviewed entries).

Sub-pathway: 2,5-dioxopentanoate from D-glucarate
Step 2 of 2: 5-dehydro-4-deoxyglucarate dehydratase (EC 4.2.1.41). Genes: QWE_19413 (K2Q9L1)
  5-dehydro-4-deoxy-D-glucarate + H(+) = 2,5-dioxopentanoate + CO2 + H2O [RHEA:24608]

Pathway: D-glucarate degradation (carbohydrate acid metabolism) in Agrobacterium albertimagni AOL15.
